MapMan bin: Lipid metabolism > glycerolipid biosynthesis > phosphatidylcholine > acyl-CoA:lysophosphatidylcholine acyltransferase
Species: Eucalyptus grandis
Database: MapMan bin assignment (PLAZA 5.0)
Identifier: 5.2.5.6
Parent bin: Lipid metabolism > glycerolipid biosynthesis > phosphatidylcholine

Genes assigned to this bin (1):
- LOC104443766 (lysophospholipid acyltransferase 1)
